L-threonine biosynthesis in Allobosea vaviloviae

Class: Amino-acid biosynthesis. Proteins placed by automatic annotation (unreviewed entries).

Sub-pathway: L-threonine from L-aspartate
Step 1 of 5: aspartate kinase (EC 2.7.2.4). Genes: AE618_23425 (A0A0N1F0C7), BHK69_16335 (A0A1D7U365)
  L-aspartate + ATP = 4-phospho-L-aspartate + ADP [RHEA:23776]
Step 2 of 5: aspartate-semialdehyde dehydrogenase (EC 1.2.1.11). Genes: asd (AE618_20685, A0A0N1N2L4), asd (BHK69_03820, A0A1D7TX76)
  L-aspartate 4-semialdehyde + phosphate + NADP(+) = 4-phospho-L-aspartate + NADPH + H(+) [RHEA:24284]
Step 4 of 5: homoserine kinase (EC 2.7.1.39). Genes: thrB (AE618_01915, A0A0N1FL04), thrB (BHK69_10945, A0A1D7U0K9)
  L-homoserine + ATP = O-phospho-L-homoserine + ADP + H(+) [RHEA:13985]
Step 5 of 5: threonine synthase (EC 4.2.3.1). Genes: AE618_01995 (A0A0N1FL11), BHK69_11010 (A0A1D7U0N9)
  O-phospho-L-homoserine + H2O = L-threonine + phosphate [RHEA:10840]

Not placed at a step:
Other members. Genes: AE618_09500 (A0A0N0MBR3), BHK69_17290 (A0A1D7U3K9)
